# Cell cycle organisation > mitosis and meiosis > meiotic recombination > meiotic crossover > class I interference-sensitive crossover pathway > accessory protein (BVF1)

Organism: Lactuca sativa
Source: MapMan bin assignment (PLAZA 5.0)

Genes assigned to this bin (3):
- Lsat_1_v5_gn_5_160321
- Lsat_1_v5_gn_8_136820
- Lsat_1_v5_gn_9_3860

Identifier: 13.3.5.5.1.9
Parent bin: Cell cycle organisation > mitosis and meiosis > meiotic recombination > meiotic crossover > class I interference-sensitive crossover pathway
